Fatty acid beta-oxidation in Brassica rapa

Class: Lipid metabolism. Proteins placed by automatic annotation (unreviewed entries).

Member: enoyl-CoA hydratase (EC 4.2.1.17); 3-hydroxybutyryl-CoA epimerase (EC 5.1.2.3); Delta(3)-Delta(2)-enoyl-CoA isomerase (EC 5.3.3.8). Genes: Bra001221 (M4CAJ2), Bra010347 (M4D1J7), Bra011076 (M4D3M2), Bra024170 (M4E5W6), Bra029608 (M4ELE0), Bra040296 (M4FGR8), BRAPAZ1V2_A05P47360.2 (A0A3P5YZF4), BRAPAZ1V2_A01P08940.2 (A0A3P5ZJ26), BRAPAZ1V2_A03P35080.2 (A0A3P6A1R6), BRAPAZ1V2_A08P22180.2 (A0A3P6BU59), BRAPAZ1V2_A03P59850.2 (A0A8D9GPY3), BRAPAZ1V2_A03P59900.2 (A0A8D9LRY6)
  a (3S)-3-hydroxyacyl-CoA = a (2E)-enoyl-CoA + H2O [RHEA:16105]
  a 4-saturated-(3S)-3-hydroxyacyl-CoA = a (3E)-enoyl-CoA + H2O [RHEA:20724]
  (3S)-3-hydroxybutanoyl-CoA = (3R)-3-hydroxybutanoyl-CoA [RHEA:21760]
  a (3E)-enoyl-CoA = a 4-saturated (2E)-enoyl-CoA [RHEA:45228]
  a (3Z)-enoyl-CoA = a 4-saturated (2E)-enoyl-CoA [RHEA:45900]
Other members. Genes: Bra027479 (M4EFB7), BRAPAZ1V2_A09P21850.2 (A0A3P5XYA4)
